A KEGG organism pathway
Organism: Azospirillum doebereinerae (Prokaryotes > Bacteria > Alphaproteobacteria > Azospirillum)
The steps and any description are KEGG's general ones. This genome's genes are matched to them by orthology.

Reaction sequence 1
(1) Cob(II)yrinate a,c diamide => Adenosyl cobyrinate a,c diamide. 2 ATP + 2 Cob(II)yrinate a,c diamide + [Reduced NADPH---hemoprotein reductase] <=> 2 Triphosphate + 2 Adenosyl cobyrinate a,c diamide + [Oxidized NADPH---hemoprotein reductase] (R12184, EC 2.5.1.17). Catalysed by cob(I)alamin adenosyltransferase: ACIU1J_22580; cob(I)alamin adenosyltransferase: cobO (ACIU1J_03135).
(2) Adenosyl cobyrinate a,c diamide => Adenosyl cobyrinate hexaamide. Adenosyl cobyrinate a,c diamide + 4 L-Glutamine + 4 ATP + 4 H2O <=> Adenosyl cobyrinate hexaamide + 4 L-Glutamate + 4 Orthophosphate + 4 ADP (R05225, EC 6.3.5.10). Catalysed by adenosylcobyric acid synthase: ACIU1J_03140.
(3) Adenosyl cobyrinate hexaamide => Adenosyl cobinamide. ATP + Adenosyl cobyrinate hexaamide + (R)-1-Aminopropan-2-ol <=> ADP + Orthophosphate + Adenosyl cobinamide (R07302, EC 6.3.1.10). Catalysed by cobalamin biosynthesis protein CobC: ACIU1J_03160; adenosylcobinamide-phosphate synthase: cbiB (ACIU1J_03155), ACIU1J_10555.
(4) Adenosyl cobinamide => Adenosyl cobinamide phosphate. Adenosyl cobinamide + ATP <=> Adenosyl cobinamide phosphate + ADP (R05221, EC 2.7.1.156). Catalysed by adenosylcobinamide kinase / adenosylcobinamide-phosphate guanylyltransferase: cobU (ACIU1J_03130). Alternatively: Adenosyl cobinamide + GTP <=> Adenosyl cobinamide phosphate + GDP (R06558, EC 2.7.1.156). Catalysed by adenosylcobinamide kinase / adenosylcobinamide-phosphate guanylyltransferase: cobU.
  Alternative to steps 3-4: Adenosyl cobyrinate hexaamide => Adenosyl cobinamide phosphate. Adenosyl cobyrinate hexaamide + D-1-Aminopropan-2-ol O-phosphate + ATP <=> Adenosyl cobinamide phosphate + ADP + Orthophosphate (R06529, EC 6.3.1.10). Catalysed by cobalamin biosynthesis protein CobC: ACIU1J_03160; adenosylcobinamide-phosphate synthase: cbiB, ACIU1J_10555.
(5) Adenosyl cobinamide phosphate => Adenosine-GDP-cobinamide. Adenosyl cobinamide phosphate + GTP <=> Adenosine-GDP-cobinamide + Diphosphate (R05222, EC 2.7.7.62). Catalysed by adenosylcobinamide kinase / adenosylcobinamide-phosphate guanylyltransferase: cobU.
(6) New starting compound: Dimethylbenzimidazole => N1-(5-Phospho-alpha-D-ribosyl)-5,6-dimethylbenzimidazole. Nicotinate D-ribonucleotide + Dimethylbenzimidazole <=> Nicotinate + N1-(5-Phospho-alpha-D-ribosyl)-5,6-dimethylbenzimidazole + H+ (R04148, EC 2.4.2.21). Catalysed by nicotinate-nucleotide--dimethylbenzimidazole phosphoribosyltransferase: cobT (ACIU1J_15355).
(7) N1-(5-Phospho-alpha-D-ribosyl)-5,6-dimethylbenzimidazole => alpha-Ribazole. N1-(5-Phospho-alpha-D-ribosyl)-5,6-dimethylbenzimidazole + H2O <=> alpha-Ribazole + Orthophosphate (R04594, EC 3.1.3.73). Catalysed by alpha-ribazole phosphatase: ACIU1J_16185.
(8) Adenosine-GDP-cobinamide + alpha-Ribazole => Cobamide coenzyme. Cobamide coenzyme + GMP <=> Adenosine-GDP-cobinamide + alpha-Ribazole (R05223, EC 2.7.8.26). Catalysed by adenosylcobinamide-GDP ribazoletransferase: cobS (ACIU1J_16190).

Reaction sequence 2 (genes listed for only part of it)
(1) Uroporphyrinogen III => Precorrin 2. 2 S-Adenosyl-L-methionine + Uroporphyrinogen III <=> 2 S-Adenosyl-L-homocysteine + Precorrin 2 (R03194, EC 2.1.1.107). Catalysed by uroporphyrin-III C-methyltransferase: cobA (ACIU1J_04055), cobA (ACIU1J_20565), cobA (ACIU1J_22925).
(2) Precorrin 2 => Sirohydrochlorin. Precorrin 2 + NAD+ <=> Sirohydrochlorin + NADH + H+ (R03947, EC 1.3.1.76). Catalysed by precorrin-2 dehydrogenase: ACIU1J_04060.
(3) Sirohydrochlorin => Cobalt-sirohydrochlorin. Reaction R05807. No gene is listed for this step.
(4) Cobalt-sirohydrochlorin => Cobalt-factor III. Cobalt-sirohydrochlorin + S-Adenosyl-L-methionine <=> Cobalt-factor III + S-Adenosyl-L-homocysteine (R05808, EC 2.1.1.151). Catalysed by precorrin-2/cobalt-factor-2 C20-methyltransferase: ACIU1J_20600.
(5) Cobalt-factor III => Cobalt-precorrin 4. S-Adenosyl-L-methionine + Cobalt-factor III + Reduced acceptor <=> S-Adenosyl-L-homocysteine + Cobalt-precorrin 4 + Acceptor (R11580, EC 2.1.1.272). Catalysed by precorrin-3B C17-methyltransferase / cobalt-factor III methyltransferase: cobJ (ACIU1J_20595).
(6) Cobalt-precorrin 4 => Cobalt-precorrin 5A. Cobalt-precorrin 4 + S-Adenosyl-L-methionine <=> Cobalt-precorrin 5A + S-Adenosyl-L-homocysteine (R05810, EC 2.1.1.271). Catalysed by precorrin-4/cobalt-precorrin-4 C11-methyltransferase: cobM (ACIU1J_20575).
(7) Cobalt-precorrin 5A => Cobalt-precorrin 5B. Cobalt-precorrin 5A + H2O <=> Cobalt-precorrin 5B + Acetaldehyde (R07772, EC 3.7.1.12). Catalysed by cobalt-precorrin 5A hydrolase: ACIU1J_20580.
(8) Cobalt-precorrin 5B => Cobalt-precorrin 6. Cobalt-precorrin 5B + S-Adenosyl-L-methionine <=> Cobalt-precorrin 6 + S-Adenosyl-L-homocysteine (R07773, EC 2.1.1.195). Catalysed by cobalt-precorrin-5B (C1)-methyltransferase: ACIU1J_20570.
(9) Cobalt-precorrin 6 => Cobalt-dihydro-precorrin 6. Cobalt-precorrin 6 + NADH + H+ <=> Cobalt-dihydro-precorrin 6 + NAD+ (R05812, EC 1.3.1.106). Catalysed by precorrin-6A/cobalt-precorrin-6A reductase: ACIU1J_20590.
(10) Cobalt-dihydro-precorrin 6 => Cobalt-precorrin 7. Cobalt-dihydro-precorrin 6 + S-Adenosyl-L-methionine <=> Cobalt-precorrin 7 + S-Adenosyl-L-homocysteine + CO2 (R07774, EC 2.1.1.196). Catalysed by precorrin-6B C5,15-methyltransferase / cobalt-precorrin-6B C5,C15-methyltransferase: cbiE (ACIU1J_20585).
(11) Cobalt-precorrin 7 => Cobalt-precorrin 8. Cobalt-precorrin 7 + S-Adenosyl-L-methionine <=> Cobalt-precorrin 8 + S-Adenosyl-L-homocysteine (R07775, EC 2.1.1.289). Catalysed by precorrin-6B C5,15-methyltransferase / cobalt-precorrin-6B C5,C15-methyltransferase: cbiE.
(12) Cobalt-precorrin 8 <=> Cobyrinate (R05814, EC 5.4.99.60). Catalysed by precorrin-8X/cobalt-precorrin-8 methylmutase: ACIU1J_20605.
(13) Cobyrinate => Cob(II)yrinate a,c diamide. Cobyrinate + 2 L-Glutamine + 2 ATP + 2 H2O <=> Cob(II)yrinate a,c diamide + 2 L-Glutamate + 2 ADP + 2 Orthophosphate (R05815, EC 6.3.5.11). Catalysed by cobyrinic acid a,c-diamide synthase: ACIU1J_20560.

Reaction sequence 3 (genes listed for only part of it)
(1) Uroporphyrinogen III => Precorrin 2. Reaction R03194 (cobA), as in step 1 of reaction sequence 2.
(2) Precorrin 2 => Precorrin 3A. S-Adenosyl-L-methionine + Precorrin 2 <=> S-Adenosyl-L-homocysteine + Precorrin 3A + H+ (R03948, EC 2.1.1.130). Catalysed by precorrin-2/cobalt-factor-2 C20-methyltransferase: ACIU1J_20600.
(3) Precorrin 3A => Precorrin 3B. Reaction R05217. No gene is listed for this step.
(4) Precorrin 3B => Precorrin 4. S-Adenosyl-L-methionine + Precorrin 3B <=> S-Adenosyl-L-homocysteine + Precorrin 4 (R05180, EC 2.1.1.131). Catalysed by precorrin-3B C17-methyltransferase / cobalt-factor III methyltransferase: cobJ.
(5) Precorrin 4 => Precorrin 5. S-Adenosyl-L-methionine + Precorrin 4 <=> S-Adenosyl-L-homocysteine + Precorrin 5 (R05181, EC 2.1.1.133). Catalysed by precorrin-4/cobalt-precorrin-4 C11-methyltransferase: cobM.
(6) Precorrin 5 => Precorrin 6X. Reaction R05219. No gene is listed for this step.
(7) Precorrin 6X => Precorrin 6Y. Precorrin 6Y + NADP+ <=> Precorrin 6X + NADPH + H+ (R05150, EC 1.3.1.54). Catalysed by precorrin-6A/cobalt-precorrin-6A reductase: ACIU1J_20590.
(8) Precorrin 6Y => Precorrin 8X. 2 S-Adenosyl-L-methionine + Precorrin 6Y <=> 2 S-Adenosyl-L-homocysteine + Precorrin 8X + CO2 (R05149, EC 2.1.1.132). Catalysed by precorrin-6B C5,15-methyltransferase / cobalt-precorrin-6B C5,C15-methyltransferase: cbiE.
(9) Precorrin 8X <=> Hydrogenobyrinate (R05177, EC 5.4.99.61). Catalysed by precorrin-8X/cobalt-precorrin-8 methylmutase: ACIU1J_20605.
(10) Hydrogenobyrinate => Hydrogenobyrinate a,c diamide. Hydrogenobyrinate + 2 L-Glutamine + 2 ATP + 2 H2O <=> Hydrogenobyrinate a,c diamide + 2 Orthophosphate + 2 L-Glutamate + 2 ADP (R05224, EC 6.3.5.9). Catalysed by cobyrinic acid a,c-diamide synthase: ACIU1J_20560.
(11) Hydrogenobyrinate a,c diamide => Cob(II)yrinate a,c diamide. Hydrogenobyrinate a,c diamide + Cobalt ion + ATP + H2O <=> Cob(II)yrinate a,c diamide + Orthophosphate + ADP + H+ (R05227, EC 6.6.1.2). Catalysed by cobaltochelatase CobS: cobS (ACIU1J_07860).

Reaction sequence 4 (genes listed for only part of it)
(1) L-Glutamate => L-Glutamyl-tRNA(Glu). tRNA(Glu) + L-Glutamate + ATP <=> L-Glutamyl-tRNA(Glu) + Diphosphate + AMP (R05578, EC 6.1.1.17). Catalysed by glutamyl-tRNA synthetase: gltX (ACIU1J_04985).
(2) L-Glutamyl-tRNA(Glu) => (S)-4-Amino-5-oxopentanoate. L-Glutamyl-tRNA(Glu) + NADPH + H+ <=> (S)-4-Amino-5-oxopentanoate + tRNA(Glu) + NADP+ (R04109, EC 1.2.1.70). Catalysed by glutamyl-tRNA reductase: hemA (ACIU1J_12515).
(3) (S)-4-Amino-5-oxopentanoate => 5-Aminolevulinate. Reaction R02272. No gene is listed for this step.
(4) 5-Aminolevulinate => Porphobilinogen. Reaction R00036. No gene is listed for this step.
(5) Porphobilinogen => Hydroxymethylbilane. 4 Porphobilinogen + H2O <=> Hydroxymethylbilane + 4 Ammonia (R00084, EC 2.5.1.61). Catalysed by hydroxymethylbilane synthase: hemC (ACIU1J_12630).
(6) Hydroxymethylbilane => Uroporphyrinogen III. Hydroxymethylbilane <=> Uroporphyrinogen III + H2O (R03165, EC 4.2.1.75). Catalysed by uroporphyrinogen-III synthase: ACIU1J_12635, ACIU1J_20120.
(7) Uroporphyrinogen III => Coproporphyrinogen III. Reaction R03197. No gene is listed for this step.
(8) Coproporphyrinogen III => Protoporphyrinogen IX. Coproporphyrinogen III + 2 S-Adenosyl-L-methionine <=> Protoporphyrinogen IX + 2 CO2 + 2 L-Methionine + 2 5'-Deoxyadenosine (R06895, EC 1.3.98.3). Catalysed by oxygen-independent coproporphyrinogen III oxidase: hemN (ACIU1J_08975).
(9) Protoporphyrinogen IX => Protoporphyrin. Protoporphyrinogen IX + 3 Acceptor <=> Protoporphyrin + 3 Reduced acceptor (R12605, EC 1.3.99.-). Catalysed by protoporphyrinogen IX oxidase: hemJ (ACIU1J_11560), ACIU1J_24500.
(10) Protoporphyrin => Heme. Protoporphyrin + Fe2+ <=> Heme + 2 H+ (R00310, EC 4.98.1.1). Catalysed by protoporphyrin/coproporphyrin ferrochelatase: hemH (ACIU1J_11555).

Further reactions
  Coproporphyrin III => Fe-coproporphyrin III. Fe-coproporphyrin III + 2 H+ <=> Coproporphyrin III + Fe2+ (R11329, EC 4.99.1.9). Catalysed by protoporphyrin/coproporphyrin ferrochelatase: hemH.
  Glycine => 5-Aminolevulinate. Succinyl-CoA + Glycine <=> 5-Aminolevulinate + CoA + CO2 (R00830, EC 2.3.1.37). Catalysed by 5-aminolevulinate synthase: hemA (ACIU1J_12795).
  Cob(I)yrinate a,c diamide => Adenosyl cobyrinate a,c diamide. Cob(I)yrinate a,c diamide + ATP <=> Adenosyl cobyrinate a,c diamide + Triphosphate (R05220, EC 2.5.1.17). Catalysed by cob(I)alamin adenosyltransferase: ACIU1J_22580; cob(I)alamin adenosyltransferase: cobO.
  Fe2+ => Fe3+. Oxygen + 4 Fe2+ + 4 H+ <=> 4 Fe3+ + 2 H2O (R00078, EC 1.16.3.1). Catalysed by bacterioferritin: bfr (ACIU1J_27425).
  Heme => Heme O. Heme + H2O + trans,trans-Farnesyl diphosphate <=> Heme O + Diphosphate (R07411, EC 2.5.1.141). Catalysed by heme o synthase: cyoE (ACIU1J_05885).
  Heme O => Heme A. Heme O + H2O + 2 Acceptor <=> Heme A + 2 Reduced acceptor (R07412, EC 1.17.99.9). Catalysed by heme a synthase: ACIU1J_09805.
  Heme => Biliverdin-IX-delta + Fe2+. Heme + 3 Reduced acceptor + 3 Oxygen <=> Biliverdin-IX-delta + CO + Fe2+ + 3 Acceptor + 3 H2O (R11816, EC 1.14.99.58). Catalysed by heme oxygenase (biliverdin-IX-beta and delta-forming): ACIU1J_12170.
  Heme => Biliverdin-IX-beta + Fe2+. Heme + 3 Reduced acceptor + 3 Oxygen <=> Biliverdin-IX-beta + CO + Fe2+ + 3 Acceptor + 3 H2O (R11817, EC 1.14.99.58). Catalysed by heme oxygenase (biliverdin-IX-beta and delta-forming): ACIU1J_12170.
  Cob(I)alamin => Cobamide coenzyme. ATP + Cob(I)alamin <=> Triphosphate + Cobamide coenzyme (R01492, EC 2.5.1.17). Catalysed by cob(I)alamin adenosyltransferase: ACIU1J_22580; cob(I)alamin adenosyltransferase: cobO.
  Cobinamide => Adenosyl cobinamide. ATP + Cobinamide <=> Triphosphate + Adenosyl cobinamide (R07268, EC 2.5.1.17). Catalysed by cob(I)alamin adenosyltransferase: ACIU1J_22580; cob(I)alamin adenosyltransferase: cobO.

This pathway is Porphyrin metabolism - Azospirillum doebereinerae.
KEGG pathway adj00860
Class: Metabolism > Metabolism of cofactors and vitamins

Porphyrins are a group of chemical compounds with the backbone ring structure consisting of four linked pyrrole units. Metal complexes of porphyrins, as well as those of corrinoids with the one-carbon shorter ring structure, play important biological roles. They include iron-containing heme, magnesium-containing chlorophyll, nickel-containing coenzyme F430 and cobalt-containing cobamide (such as vitamin B12 coenzyme) as shown in this map.

Modules complete in this genome
  Cobalamin biosynthesis, cobyrinate a,c-diamide => cobalamin (M00122)
